Pathway: Pinene, camphor and geraniol degradation - Candidatus Nanopelagicus abundans
KEGG pathway nab00907
Organism: Candidatus Nanopelagicus abundans (Prokaryotes > Bacteria > Actinomycetota > Nanopelagicus)
The steps and any description are KEGG's general ones. This genome's genes are matched to them by orthology.
Only part of this genome's gene assignments is listed here.
Class: Metabolism > Metabolism of terpenoids and polyketides

Reactions
  7-Methyl-3-oxo-6-octenoyl-CoA => 5-Methylhex-4-enoyl-CoA. 7-Methyl-3-oxo-6-octenoyl-CoA + CoA <=> 5-Methylhex-4-enoyl-CoA + Acetyl-CoA (R08091, EC 2.3.1.16). Catalysed by acetyl-CoA acyltransferase: B1sIIB91_02295.
  5-Methyl-3-oxo-4-hexenoyl-CoA => 3-Methylcrotonyl-CoA. 5-Methyl-3-oxo-4-hexenoyl-CoA + CoA <=> 3-Methylcrotonyl-CoA + Acetyl-CoA (R08095, EC 2.3.1.16). Catalysed by acetyl-CoA acyltransferase: B1sIIB91_02295.
